Betaine biosynthesis via choline pathway in Falsochrobactrum shanghaiense

Class: Amine and polyamine biosynthesis. Proteins placed by automatic annotation (unreviewed entries).

Sub-pathway: betaine from betaine aldehyde
Step 1 of 1: betaine-aldehyde dehydrogenase (EC 1.2.1.8); choline dehydrogenase (EC 1.1.99.1). Genes: betA (DKP76_00340, A0A316JCF9)
  betaine aldehyde + NAD(+) + H2O = glycine betaine + NADH + 2 H(+) [RHEA:15305]
  choline + A = betaine aldehyde + AH2 [RHEA:17433]
Step 1 of 1: betaine-aldehyde dehydrogenase (EC 1.2.1.8). Genes: betB (DKP76_00345, A0A316JAQ2)
  betaine aldehyde + NAD(+) + H2O = glycine betaine + NADH + 2 H(+) [RHEA:15305]
  betaine aldehyde + NADP(+) + H2O = glycine betaine + NADPH + 2 H(+) [RHEA:30067]

Not placed at a step:
Other members. Genes: betI (DKP76_00335, A0A316JEL6)
